MapMan bin: Phytohormone action > strigolactone > perception and signal transduction > signal modulator (SMXL)
Species: Manihot esculenta
Database: MapMan bin assignment (MapMan store resource 540)
Identifier: 11.9.2.3
Parent bin: Phytohormone action > strigolactone > perception and signal transduction

Genes assigned to this bin (9):
LOC110608667, LOC110617387, LOC110618200, LOC110618771, LOC110619249, LOC110620388, LOC110622251, LOC110630847, LOC110631274
